Pantothenate and CoA biosynthesis in unclassified Christensenellaceae-Catabacteriaceae (metagenomic species pangenome msp_1743)
Subsystem of Gut microbiome atlas model msp_1743, a genome-scale metabolic model of unclassified Christensenellaceae-Catabacteriaceae (metagenomic species pangenome msp_1743). It holds 6 reactions.
The model file names no subsystems; reactions are grouped by the subsystem or pathway that their identifiers have in BiGG, VMH, KEGG or MetaCyc, so a group may be only a fragment of its pathway.

reaction | equation | compartment | EC | gene rule | PMID
2,3-Dihydroxy-3-methylbutanoate hydro-lyase | 2,3-Dihydroxy-isovalerate -> H2O + 3-Methyl-2-oxobutanoate | cytosol | 4.2.1.9 | - | -
(R)-Pantoate:NADP+ 2-oxidoreductase | NADPH + H+ + 2-Dehydropantoate -> NADP + Pantoate | cytosol | 1.1.1.169 | - | -
N-[(R)-4'-Phosphopantothenoyl]-L-cysteine carboxy-lyase | H+ + (R)-4'-Phosphopantothenoyl-L-cysteine -> CO2 + Phosphopantetheine | cytosol | 4.1.1.36 | - | -
ATP:pantetheine-4'-phosphate adenylyltransferase | ATP + Phosphopantetheine <-> PPi + Dephospho-CoA | cytosol | 2.7.7.3 | - | -
ATP:dephospho-CoA 3'-phosphotransferase | ATP + Dephospho-CoA -> ADP + CoA | cytosol | 2.7.1.24 | - | -
ATP:pantothenate 4'-phosphotransferase | ATP + PAN -> ADP + 4-phosphopantothenate | cytosol | 2.7.1.33 | - | -